1,4-dihydroxy-2-naphthoate biosynthesis in Embleya hyalina

Class: Quinol/quinone metabolism. Proteins placed by automatic annotation (unreviewed entries).

Other members. Genes: menC_1 (EHYA_03494, A0A401YMJ3), menC_2 (EHYA_06288, A0A401YVF0), menC_3 (EHYA_07977, A0A401Z0A1)
